FAD biosynthesis in Bacteroides cellulosilyticus CL02T12C19

Class: Cofactor biosynthesis. Proteins placed by automatic annotation (unreviewed entries).

Sub-pathway: FAD from FMN
Step 1 of 1: FAD synthase (EC 2.7.7.2); riboflavin kinase (EC 2.7.1.26). Genes: HMPREF1062_05722 (I9PSK8)
  FMN + ATP + H(+) = FAD + diphosphate [RHEA:17237]
  riboflavin + ATP = FMN + ADP + H(+) [RHEA:14357]
